Organism: Mus musculus (translated from human by orthology)
Evidence: text mining, prediction, high-throughput screens or automatic expansion of pathway diagrams; not curated as such by hand

Text-mined or predicted regulation:
- Esr1 (Estrogen receptor) induces transcription of [this gene product] [ENCODE-proximal, ExTRI, HTRIdb, PAZAR, DoRothEA confidence D; PMID 18451179, 18414489]
- Nr1i3 (Nuclear receptor subfamily 1 group I member 3) induces transcription of [this gene product] [ExTRI; PMID 19556340]
- Transcription factors without a cited paper, each regulates transcription of [this gene product]: Batf, Ebf1, Ep300, Mef2a, Nfkb1, Pax5, Spi1, Srf [ENCODE-distal]; Cebpa, Ctcf, E2f1, Ets1, Fos, Foxa1, Gata2, Gata3, Hnf4a, Mitf, Prdm14, Stat1, Tfap2c, Znf263 [PAZAR, DoRothEA confidence D]; Creb3, Epas1, Nr1h2, Pknox1, Tp63, Znf750 [ReMap, DoRothEA confidence D]

Target: Ca12
Identifier: A0A0R4J0W4